Phytohormone action > signalling peptides > NCRP (non-cysteine-rich-peptide) category > CIF-peptide activity
Coffea canephora, MapMan bin assignment (PLAZA 5.0)

Identifier: 11.10.1.4
Parent bin: Phytohormone action > signalling peptides > NCRP (non-cysteine-rich-peptide) category
Child terms with annotated genes: Phytohormone action > signalling peptides > NCRP (non-cysteine-rich-peptide) category > CIF-peptide activity > TWS-precursor polypeptide (TWS1) (1); Phytohormone action > signalling peptides > NCRP (non-cysteine-rich-peptide) category > CIF-peptide activity > CIF-precursor polypeptide (1); Phytohormone action > signalling peptides > NCRP (non-cysteine-rich-peptide) category > CIF-peptide activity > CIF/TWS1-peptide receptor (GSO) (2)

Phytohormone action > signalling peptides > NCRP (non-cysteine-rich-peptide) category > CIF-peptide activity > TWS-precursor polypeptide (TWS1) (1):
- Cc10_g05620

Phytohormone action > signalling peptides > NCRP (non-cysteine-rich-peptide) category > CIF-peptide activity > CIF-precursor polypeptide (1):
Cc00_g15110

Phytohormone action > signalling peptides > NCRP (non-cysteine-rich-peptide) category > CIF-peptide activity > CIF/TWS1-peptide receptor (GSO) (2):
- Cc09_g04690
- Cc04_g12300
